# Alzheimer disease - Crocuta crocuta (spotted hyena)
KEGG pathway ccru05010
Organism: Crocuta crocuta (spotted hyena) (Eukaryotes > Animals > Mammals > Carnivora)
Projected from a reference pathway through KEGG orthologs, so not all of it need apply to this organism.
Only part of this genome's gene assignments is listed here.
Class: Human Diseases > Neurodegenerative disease

Alzheimer disease (AD) is a chronic disorder that slowly destroys neurons and causes serious cognitive disability. AD is associated with senile plaques and neurofibrillary tangles (NFTs). Amyloid-beta (Abeta), a major component of senile plaques, has various pathological effects on cell and organelle function. To date genetic studies have revealed four genes that may be linked to autosomal dominant or familial early onset AD (FAD). These four genes include: amyloid precursor protein (APP), presenilin 1 (PS1), presenilin 2 (PS2) and apolipoprotein E (ApoE). All mutations associated with APP and PS proteins can lead to an increase in the production of Abeta peptides, specfically the more amyloidogenic form, Abeta42. It was proposed that Abeta form Ca2+ permeable pores and bind to and modulate multiple synaptic proteins, including NMDAR, mGluR5 and VGCC, leading to the overfilling of neurons with calcium ions. Consequently, cellular Ca2+ disruptions will lead to neuronal apoptosis, autophagy deficits, mitochondrial abnormality, defective neurotransmission, impaired synaptic plasticity and neurodegeneration in AD. FAD-linked PS1 mutation downregulates the unfolded protein response and leads to vulnerability to ER stress.

## Interactions and regulation (reference wiring, genes placed by orthology)
* Key: -> activation, -| inhibition, => induced expression, =| repressed expression, --- binding, -+- dissociation, ..> indirect effect, -/- lost interaction, ... state change.
* MAPT -| NDUFV1 group (NDUFV1, NDUFV2, NDUFA2, NDUFA3, NDUFA5, NDUFA8, NDUFA9, NDUFA10, NDUFAB1, NDUFA12, NDUFA13, NDUFB2, NDUFB3, NDUFB5, NDUFB8, NDUFB9, NDUFB10, NDUFB11, NDUFS1, NDUFS2, NDUFS3, NDUFS4, NDUFS5, NDUFS6, NDUFS8, NDUFC1, NDUFC2)
* Manganese(2+) -| SDHB group (SDHB, SDHC, SDHD, 144243713 [SDHD])
* RTN3/RTN4 -| BACE1/BACE2
* Hg -| MME
* the complex of APOE + LPL -> LRP1
* Amyloid beta protein 40/Amyloid beta protein 42 -> PPID
* Amyloid beta protein 40/Amyloid beta protein 42 -| COX4I1 group (COX4I1, COX4I2, COX5A, COX5B, COX6A1, COX6A2, COX6B2, COX6B1, COX6C, COX7A2, COX7A2L, COX7A1, COX7B2, COX7B, COX7C, COX8A, 144225243 [COX1]); HSD17B10
* PPID -> VDAC1 group (VDAC1, VDAC2, VDAC3, SLC25A5, SLC25A6, SLC25A4, SLC25A31)
* APAF1 -> CASP9
* CASP9 -> CASP3
* Amyloid beta protein 40/Amyloid beta protein 42 -> FAS/TNFRSF1A; CHRM1 group (CHRM1, CHRM3, CHRM5, GRM5); AGER; GRIN1 group (GRIN1, GRIN2A, GRIN2C, GRIN2D); CACNA1C group (CACNA1C, CACNA1D, CACNA1F, CACNA1S); CHRNA7
* Amyloid beta protein 40/Amyloid beta protein 42 -> DKK1/DKK4/DKK2 (indirect effect)
* CHRM1 group -> 144227671 [GNAQ]
* 144227671 [GNAQ] -> PLCB1 group (PLCB1, PLCB4, PLCB3, PLCB2)
* PLCB1 group -> D-myo-Inositol 1,4,5-trisphosphate
* D-myo-Inositol 1,4,5-trisphosphate -> ITPR1/ITPR2
* FAS/TNFRSF1A -> FADD
* FADD -> CASP8
* CASP8 -> BID; CASP3
* DKK1/DKK4/DKK2 -| WNT1 group (WNT1, WNT2, WNT2B, WNT4, WNT5B, WNT5A, WNT6, WNT7B, WNT7A, WNT9B, WNT10A, WNT10B, WNT11, WNT16)
* WNT1 group -> the complex of LRP6/LRP5 + FZD7 group (FZD7, FZD1, FZD2, FZD3, FZD4, FZD5, FZD8, FZD6, FZD10, FZD9)
* the complex of LRP6/LRP5 + FZD7 group -> DVL2/DVL3/DVL1
* DVL2/DVL3/DVL1 -| GSK3B
* GSK3B -> MAPT (phosphorylation)
* GSK3B -| CTNNB1 (phosphorylation)
* MAPT -| 144238280 [TUBA]; TUBB4A group (TUBB4A, TUBB3, TUBB, TUBB2A, TUBB4B, TUBB6, TUBB1)
* AGER -> CYBB/NOX4; HRAS/KRAS/NRAS
* HRAS/KRAS/NRAS -> ARAF/BRAF/RAF1
* ARAF/BRAF/RAF1 -> MAP2K1/MAP2K2 (phosphorylation)
* MAP2K1/MAP2K2 -> MAPK1/MAPK3 (phosphorylation)
* CYBB/NOX4 -> Superoxide
* Superoxide -> RELA/NFKB1
* RELA/NFKB1 => NOS2; PTGS2; TNF; IL6; IL1B; CSF1
* Calcium cation -> PPP3CA group (PPP3CA, PPP3CC, PPP3CB, PPP3R2, PPP3R1); NOS1; CAPN2/144227963 [CAPN1]; CALML4 group (CALML4, CALM3, CALM2, CALM1, 144226929 [CALM], 144226930 [CALM], 144237282 [CALM])
* Calcium cation -> MAPK1/MAPK3 (indirect effect)
* MAPK1/MAPK3 -> CASP3
* CALML4 group -> PPP3CA group
* PPP3CA group -> BAD (dephosphorylation)
* PPP3CA group -> GSK3B
* GSK3B -> ARAF/BRAF/RAF1; MAP2K1/MAP2K2 (phosphorylation)
* NOS1 -> Nitric oxide
* CAPN2/144227963 [CAPN1] -> CDK5R1
* PSEN1/PSEN2 -> RYR3; ITPR1/ITPR2
* PSEN1/PSEN2 -| EIF2AK3; ERN1
* PSEN1/PSEN2 -| ATF6 (indirect effect)
* EIF2AK3 -> EIF2S1
* EIF2S1 -> ATF4
* ATF4 => DDIT3
* ERN1 -> XBP1
* ERN1 --- TRAF2
* TRAF2 -> MAP3K5
* MAP3K5 -> MAP2K7 (phosphorylation)
* MAP2K7 -> MAPK9/MAPK8/MAPK10 (phosphorylation)
* ATF6 => XBP1; DDIT3
* Amyloid beta protein 40/Amyloid beta protein 42 -| the complex of PSMA6 group (PSMA6, PSMA2, PSMA4, PSMA7, PSMA8, PSMA5, PSMA1, PSMA3, PSMB6, PSMB3, PSMB2, PSMB5, PSMB1, PSMB4) + PSMC4 group (PSMC4, PSMC6, PSMC3, PSMD2, PSMD1, PSMD3, PSMD12, PSMD11, PSMD6, PSMD7, PSMD13, PSMD4, PSMD14, PSMD8, ADRM1, SEM1)
* 144236051 [CASP12] -> CASP3
* Zinc cation -> GSK3B
* Amyloid beta protein 40/Amyloid beta protein 42 -> MAP3K5
* Fe2+ -> CDK5
* CDK5 -> GSK3B
* CDK5 -> MAPT (phosphorylation)
* CDK5R1 -> MAPT (phosphorylation)
* CASP3 -> MAPT
* CASP7 -> MAPT
* PSEN1 -> GSK3B
* GSK3B -| KIF5A group (KIF5A, KIF5C, KIF5B, KLC3, KLC4, KLC2, KLC1) (phosphorylation)
* [Protein]-N(epsilon)-(carboxymethyl)lysine/[Protein]-N(epsilon)-(carboxyethyl)lysine/[Protein]-pyrraline -> AGER
* TNF -> TNFRSF1A
* INS -> INSR
* INSR -> IRS1/IRS4/144227215 [IRS3] (phosphorylation)
* IRS1/IRS4/144227215 [IRS3] -> PIK3CB group (PIK3CB, PIK3CD, PIK3CA, PIK3R3, PIK3R1, PIK3R2)
* PIK3CB group -> Phosphatidylinositol-3,4,5-trisphosphate
* Phosphatidylinositol-3,4,5-trisphosphate -> AKT3/AKT2/AKT1
* EIF2AK2 -| IRS1/IRS4/144227215 [IRS3] (phosphorylation)
* MAPK9/MAPK8/MAPK10 -| IRS1/IRS4/144227215 [IRS3] (phosphorylation)
* CHUK/IKBKB/IKBKG -| IRS1/IRS4/144227215 [IRS3] (phosphorylation)
* MTOR -| the complex of ULK1/ULK2 + ATG13 + RB1CC1 + ATG101 (phosphorylation)
* the complex of BECN2/BECN1 + PIK3R4 + PIK3C3 + ATG14 + NRBF2 -> 1-Phosphatidyl-1D-myo-inositol 3-phosphate
* 1-Phosphatidyl-1D-myo-inositol 3-phosphate -> WIPI2/WIPI1
* ATG2A/ATG2B --- WIPI2/WIPI1

## Genes
* GAPDH (144227497): glyceraldehyde 3-phosphate dehydrogenase (phosphorylating) [K00134; EC 1.2.1.12]
* WNT2 (144224931): wingless-type MMTV integration site family, member 2 [K00182]
* WNT2B (144244847): wingless-type MMTV integration site family, member 2 [K00182]
* SDHB (144241319): succinate dehydrogenase (ubiquinone) iron-sulfur subunit [K00235; EC 1.3.5.1]
* SDHC (144228252): succinate dehydrogenase (ubiquinone) cytochrome b560 subunit [K00236]
* 144243713: succinate dehydrogenase (ubiquinone) membrane anchor subunit [K00237]
* SDHD (144245144): succinate dehydrogenase (ubiquinone) membrane anchor subunit [K00237]
* WNT4 (144241259): wingless-type MMTV integration site family, member 4 [K00408]
* CYC1 (144226644): ubiquinol-cytochrome c reductase cytochrome c1 subunit [K00413]
* UQCRC1 (144242264): ubiquinol-cytochrome c reductase core subunit 1 [K00414]
* UQCRC2 (144228620): ubiquinol-cytochrome c reductase core subunit 2 [K00415]
* UQCRH (144221587): ubiquinol-cytochrome c reductase subunit 6 [K00416]
* UQCRQ (144235183): ubiquinol-cytochrome c reductase subunit 8 [K00418]
* UQCR10 (144229542): ubiquinol-cytochrome c reductase subunit 9 [K00419]
* UQCR11 (144228761): ubiquinol-cytochrome c reductase subunit 10 [K00420]
* WNT5B (144227389): wingless-type MMTV integration site family, member 5 [K00444]
* WNT5A (144241963): wingless-type MMTV integration site family, member 5 [K00444]
* WNT6 (144218706): wingless-type MMTV integration site family, member 6 [K00445]
* WNT7B (144226590): wingless-type MMTV integration site family, member 7 [K00572]
* WNT7A (144231277): wingless-type MMTV integration site family, member 7 [K00572]
* PIK3C3 (144242627): phosphatidylinositol 3-kinase [K00914; EC 2.7.1.137]
* PIK3CB (144225483): phosphatidylinositol-4,5-bisphosphate 3-kinase catalytic subunit alpha/beta/delta [K00922; EC 2.7.1.153]
* PIK3CD (144231399): phosphatidylinositol-4,5-bisphosphate 3-kinase catalytic subunit alpha/beta/delta [K00922; EC 2.7.1.153]
* PIK3CA (144236923): phosphatidylinositol-4,5-bisphosphate 3-kinase catalytic subunit alpha/beta/delta [K00922; EC 2.7.1.153]
* LPL (144239105): lipoprotein lipase [K01059; EC 3.1.1.34]
* WNT9B (144244975): protein Wnt-9b [K01064]
* WNT10A (144218691): wingless-type MMTV integration site family, member 10 [K01357]
* WNT10B (144222875): wingless-type MMTV integration site family, member 10 [K01357]
* 144227963: calpain-1 [K01367; EC 3.4.22.52]
* WNT11 (144242904): wingless-type MMTV integration site family, member 11 [K01384]
* MME (144219982): neprilysin [K01389; EC 3.4.24.11]
* IDE (144244498): insulysin [K01408; EC 3.4.24.56]
* WNT16 (144239228): wingless-type MMTV integration site family, member 16 [K01558]
* APAF1 (144238436): apoptotic protease-activating factor [K02084]
* APC (144225929): adenomatosis polyposis coli protein [K02085]
* APC2 (144228712): adenomatosis polyposis coli protein [K02085]
* CDK5 (144229472): cyclin-dependent kinase 5 [K02090; EC 2.7.11.22]
* CTNNB1 (144223567): catenin beta 1 [K02105]
* ATP5PB (144244840): F-type H+-transporting ATPase subunit b [K02127]
* ATP5MC3 (144220802): F-type H+-transporting ATPase subunit c [K02128]
* ATP5MC2 (144222814): F-type H+-transporting ATPase subunit c [K02128]
* ATP5MC1 (144242044): F-type H+-transporting ATPase subunit c [K02128]
* ATP5F1A (144242676): F-type H+-transporting ATPase subunit alpha [K02132]
* ATP5F1B (144226193): F-type H+-transporting ATPase subunit beta [K02133; EC 7.1.2.2]
* ATP5F1D (144228709): F-type H+-transporting ATPase subunit delta [K02134]
* ATP5F1E (144243280): F-type H+-transporting ATPase subunit epsilon [K02135]
* ATP5F1C (144227005): F-type H+-transporting ATPase subunit gamma [K02136]
* ATP5PO (144232634): F-type H+-transporting ATPase subunit O [K02137]
* 144240139: F-type H+-transporting ATPase subunit O [K02137]
* ATP5PD (144223480): F-type H+-transporting ATPase subunit d [K02138]
* AXIN1 (144230391): axin 1 [K02157]
* BAD (144227929): Bcl-2-antagonist of cell death [K02158]
* DKK1 (144224290): dickkopf 1/2/4 [K02165]
* DKK4 (144239117): dickkopf 1/2/4 [K02165]
* DKK2 (144243418): dickkopf 1/2/4 [K02165]
* CALML4 (144217103): calmodulin [K02183]
* CALM3 (144217460): calmodulin [K02183]
* CALM2 (144219222): calmodulin [K02183]
* 144226929: calmodulin [K02183]
* 144226930: calmodulin [K02183]
* 144237282: calmodulin [K02183]
* CALM1 (144245546): calmodulin [K02183]
* CASP3 (144229922): caspase 3 [K02187; EC 3.4.22.56]
* FZD2 (144217979): frizzled 2 [K02235]
* 144225243: cytochrome c oxidase subunit 1 [K02256; EC 7.1.1.9]
* COX4I1 (144223379): cytochrome c oxidase subunit 4 [K02263]
* COX4I2 (144235803): cytochrome c oxidase subunit 4 [K02263]
* COX5A (144216273): cytochrome c oxidase subunit 5a [K02264]
* COX5B (144219267): cytochrome c oxidase subunit 5b [K02265]
* COX6A1 (144233182): cytochrome c oxidase subunit 6a [K02266]
* COX6A2 (144242913): cytochrome c oxidase subunit 6a [K02266]
* COX6B2 (144225657): cytochrome c oxidase subunit 6b [K02267]
* COX6B1 (144239678): cytochrome c oxidase subunit 6b [K02267]
* COX6C (144218313): cytochrome c oxidase subunit 6c [K02268]
* COX7A2 (144236621): cytochrome c oxidase subunit 7a [K02270]
* COX7A2L (144239395): cytochrome c oxidase subunit 7a [K02270]
* COX7A1 (144239680): cytochrome c oxidase subunit 7a [K02270]
* COX7B2 (144226341): cytochrome c oxidase subunit 7b [K02271]
* COX7B (144238885): cytochrome c oxidase subunit 7b [K02271]
* COX7C (144237323): cytochrome c oxidase subunit 7c [K02272]
* COX8A (144227915): cytochrome c oxidase subunit 8 [K02273]
* FZD3 (144236083): frizzled 3 [K02329]
* DVL2 (144217219): segment polarity protein dishevelled [K02353]
* DVL3 (144223633): segment polarity protein dishevelled [K02353]
* DVL1 (144231445): segment polarity protein dishevelled [K02353]
* FZD4 (144243837): frizzled 4 [K02354]
* FADD (144233556): FAS-associated death domain protein [K02373]
* FZD5 (144237832): frizzled 5/8 [K02375]
* FZD8 (144238031): frizzled 5/8 [K02375]
* FZD6 (144218349): frizzled 6 [K02376]
* FZD7 (144217875): frizzled 1/7 [K02432]
* FZD1 (144233790): frizzled 1/7 [K02432]
* NFKB1 (144224662): nuclear factor NF-kappa-B p105 subunit [K02580]
* PIK3R3 (144221580): phosphoinositide-3-kinase regulatory subunit alpha/beta/delta [K02649]
* PIK3R1 (144239466): phosphoinositide-3-kinase regulatory subunit alpha/beta/delta [K02649]
* PIK3R2 (144242202): phosphoinositide-3-kinase regulatory subunit alpha/beta/delta [K02649]
* PSMA1 (144229160): 20S proteasome subunit alpha 6 [K02725; EC 3.4.25.1]
* PSMA2 (144245768): 20S proteasome subunit alpha 2 [K02726; EC 3.4.25.1]
* PSMA3 (144235164): 20S proteasome subunit alpha 7 [K02727; EC 3.4.25.1]
* PSMA4 (144240111): 20S proteasome subunit alpha 3 [K02728; EC 3.4.25.1]
* PSMA5 (144232739): 20S proteasome subunit alpha 5 [K02729; EC 3.4.25.1]
* PSMA6 (144235645): 20S proteasome subunit alpha 1 [K02730; EC 3.4.25.1]
* PSMA7 (144225611): 20S proteasome subunit alpha 4 [K02731; EC 3.4.25.1]
* PSMA8 (144243098): 20S proteasome subunit alpha 4 [K02731; EC 3.4.25.1]
* PSMB1 (144226084): 20S proteasome subunit beta 6 [K02732; EC 3.4.25.1]
* PSMB2 (144222641): 20S proteasome subunit beta 4 [K02734; EC 3.4.25.1]
* PSMB3 (144244080): 20S proteasome subunit beta 3 [K02735; EC 3.4.25.1]
* PSMB4 (144238711): 20S proteasome subunit beta 7 [K02736; EC 3.4.25.1]
* PSMB5 (144236722): 20S proteasome subunit beta 5 [K02737; EC 3.4.25.1]
* PSMB6 (144217099): 20S proteasome subunit beta 1 [K02738; EC 3.4.25.1]
* HRAS (144239339): GTPase HRas [K02833]
* FZD10 (144229620): frizzled 9/10 [K02842]
* FZD9 (144242839): frizzled 9/10 [K02842]
* PSMD2 (144223626): 26S proteasome regulatory subunit N1 [K03028]
* PSMD4 (144238689): 26S proteasome regulatory subunit N10 [K03029]
* PSMD14 (144229049): 26S proteasome regulatory subunit N11 [K03030]
* PSMD8 (144239728): 26S proteasome regulatory subunit N12 [K03031]
* PSMD1 (144226620): 26S proteasome regulatory subunit N2 [K03032]
* PSMD3 (144244024): 26S proteasome regulatory subunit N3 [K03033]
* PSMD12 (144245034): 26S proteasome regulatory subunit N5 [K03035]
* PSMD11 (144219595): 26S proteasome regulatory subunit N6 [K03036]
* PSMD6 (144228441): 26S proteasome regulatory subunit N7 [K03037]
* PSMD7 (144224596): 26S proteasome regulatory subunit N8 [K03038]
* PSMD13 (144222430): 26S proteasome regulatory subunit N9 [K03039]
* PSMC4 (144239693): 26S proteasome regulatory subunit 6B [K03063]
* PSMC6 (144234799): 26S proteasome regulatory subunit T4 [K03064]
* PSMC3 (144234143): 26S proteasome regulatory subunit T5 [K03065]
* LRP6 (144225283): low density lipoprotein receptor-related protein 5/6 [K03068]
* LRP5 (144233564): low density lipoprotein receptor-related protein 5/6 [K03068]
* GSK3B (144242007): glycogen synthase kinase 3 beta [K03083; EC 2.7.11.26]
* 144224719: casein kinase II subunit beta [K03115]
* CSNK2B (144228974): casein kinase II subunit beta [K03115]
* TNF (144228961): tumor necrosis factor superfamily, member 2 [K03156]
* TNFRSF1A (144227507): tumor necrosis factor receptor superfamily member 1A [K03158]
* TRAF2 (144237367): TNF receptor-associated factor 2 [K03173; EC 2.3.2.27]
* WNT1 (144222876): wingless-type MMTV integration site family, member 1 [K03209]
* EIF2S1 (144234027): translation initiation factor 2 subunit 1 [K03237]
* CAPN2 (144244523): calpain-2 [K03853; EC 3.4.22.53]
* NDUFS1 (144236544): NADH dehydrogenase (ubiquinone) Fe-S protein 1 [K03934; EC 7.1.1.2]
* NDUFS2 (144228210): NADH dehydrogenase (ubiquinone) Fe-S protein 2 [K03935; EC 7.1.1.2]
* NDUFS3 (144234138): NADH dehydrogenase (ubiquinone) Fe-S protein 3 [K03936; EC 7.1.1.2]
* NDUFS4 (144222017): NADH dehydrogenase (ubiquinone) Fe-S protein 4 [K03937]
* NDUFS5 (144222631): NADH dehydrogenase (ubiquinone) Fe-S protein 5 [K03938]
* NDUFS6 (144219413): NADH dehydrogenase (ubiquinone) Fe-S protein 6 [K03939]
* NDUFS8 (144233569): NADH dehydrogenase (ubiquinone) Fe-S protein 8 [K03941; EC 7.1.1.2]
* NDUFV1 (144237720): NADH dehydrogenase (ubiquinone) flavoprotein 1 [K03942; EC 7.1.1.2]
* NDUFV2 (144243186): NADH dehydrogenase (ubiquinone) flavoprotein 2 [K03943; EC 7.1.1.2]
* NDUFA2 (144235261): NADH dehydrogenase (ubiquinone) 1 alpha subcomplex subunit 2 [K03946]
* NDUFA3 (144225797): NADH dehydrogenase (ubiquinone) 1 alpha subcomplex subunit 3 [K03947]
* NDUFA5 (144239243): NADH dehydrogenase (ubiquinone) 1 alpha subcomplex subunit 5 [K03949]
* NDUFA8 (144236130): NADH dehydrogenase (ubiquinone) 1 alpha subcomplex subunit 8 [K03952]
* NDUFA9 (144227515): NADH dehydrogenase (ubiquinone) 1 alpha subcomplex subunit 9 [K03953]
* NDUFA10 (144226076): NADH dehydrogenase (ubiquinone) 1 alpha subcomplex subunit 10 [K03954]
* NDUFAB1 (144228601): NADH dehydrogenase (ubiquinone) 1 alpha/beta subcomplex 1, acyl-carrier protein [K03955]
* NDUFB2 (144245723): NADH dehydrogenase (ubiquinone) 1 beta subcomplex subunit 2 [K03958]
* NDUFB3 (144217893): NADH dehydrogenase (ubiquinone) 1 beta subcomplex subunit 3 [K03959]
* NDUFB5 (144236917): NADH dehydrogenase (ubiquinone) 1 beta subcomplex subunit 5 [K03961]
* NDUFB8 (144218447): NADH dehydrogenase (ubiquinone) 1 beta subcomplex subunit 8 [K03964]
* NDUFB9 (144231754): NADH dehydrogenase (ubiquinone) 1 beta subcomplex subunit 9 [K03965]
* NDUFB10 (144230357): NADH dehydrogenase (ubiquinone) 1 beta subcomplex subunit 10 [K03966]
* NDUFC1 (144224863): NADH dehydrogenase (ubiquinone) 1 subunit C1 [K03967]
* NDUFC2 (144234273): NADH dehydrogenase (ubiquinone) 1 subunit C2 [K03968]
* CHRM1 (144227906): muscarinic acetylcholine receptor M1 [K04129]
* CHRM3 (144221427): muscarinic acetylcholine receptor M3 [K04131]
* CHRM5 (144237955): muscarinic acetylcholine receptor M5 [K04133]
* PPP3CA (144224658): serine/threonine-protein phosphatase 2B catalytic subunit [K04348; EC 3.1.3.16]
* PPP3CC (144233618): serine/threonine-protein phosphatase 2B catalytic subunit [K04348; EC 3.1.3.16]
* PPP3CB (144243594): serine/threonine-protein phosphatase 2B catalytic subunit [K04348; EC 3.1.3.16]
* BRAF (144245731): B-Raf proto-oncogene serine/threonine-protein kinase [K04365; EC 2.7.11.1]
* RAF1 (144221159): RAF proto-oncogene serine/threonine-protein kinase [K04366; EC 2.7.11.1]
* MAP2K1 (144217272): mitogen-activated protein kinase kinase 1 [K04368; EC 2.7.12.2]
* MAP2K2 (144216943): mitogen-activated protein kinase kinase 2 [K04369; EC 2.7.12.2]
* MAPK1 (144216498): mitogen-activated protein kinase 1/3 [K04371; EC 2.7.11.24]
* MAPK3 (144228564): mitogen-activated protein kinase 1/3 [K04371; EC 2.7.11.24]
* ATF4 (144226517): cyclic AMP-dependent transcription factor ATF-4 [K04374]
* MAPT (144245005): microtubule-associated protein tau [K04380]
* AXIN2 (144244984): axin 2 [K04385]
* FAS (144221418): tumor necrosis factor receptor superfamily member 6 [K04390]
* CASP7 (144244286): caspase 7 [K04397; EC 3.4.22.60]
* CASP8 (144217868): caspase 8 [K04398; EC 3.4.22.61]
* CASP9 (144241275): caspase 9 [K04399; EC 3.4.22.62]
* MAP3K5 (144241554): mitogen-activated protein kinase kinase kinase 5 [K04426; EC 2.7.11.25]
* MAP2K7 (144216387): mitogen-activated protein kinase kinase 7 [K04431; EC 2.7.12.2]
* MAPK9 (144216810): mitogen-activated protein kinase 8/9/10 (c-Jun N-terminal kinase) [K04440; EC 2.7.11.24]
* MAPK8 (144217028): mitogen-activated protein kinase 8/9/10 (c-Jun N-terminal kinase) [K04440; EC 2.7.11.24]
* MAPK10 (144232328): mitogen-activated protein kinase 8/9/10 (c-Jun N-terminal kinase) [K04440; EC 2.7.11.24]
* DDIT3 (144226213): DNA damage-inducible transcript 3 [K04452]
* AKT3 (144229726): RAC serine/threonine-protein kinase [K04456; EC 2.7.11.1]
* AKT2 (144239761): RAC serine/threonine-protein kinase [K04456; EC 2.7.11.1]
* AKT1 (144241842): RAC serine/threonine-protein kinase [K04456; EC 2.7.11.1]
* CHUK (144243624): inhibitor of nuclear factor kappa-B kinase subunit alpha [K04467; EC 2.7.11.10]
* PSEN1 (144220527): presenilin 1 [K04505; EC 3.4.23.-]
* IL1B (144239426): interleukin 1 beta [K04519]
* BACE1 (144242525): beta-site APP-cleaving enzyme 1 (memapsin 2) [K04521; EC 3.4.23.46]
* PSEN2 (144244521): presenilin 2 [K04522; EC 3.4.23.-]
* APOE (144217604): apolipoprotein E [K04524]
* INS (144223279): insulin [K04526]
* INSR (144216372): insulin receptor [K04527; EC 2.7.10.1]
* SNCA (144232304): alpha-synuclein [K04528]
* LRP1 (144226121): low-density lipoprotein receptor-related protein 1 (alpha-2-macroglobulin receptor) [K04550]
* GRM5 (144230707): metabotropic glutamate receptor 5 [K04604]
* 144227671: guanine nucleotide-binding protein G(q) subunit alpha [K04634]
* BID (144227563): BH3 interacting domain death agonist [K04726]
* RELA (144227977): transcription factor p65 [K04735]
* 144236051: caspase 12 [K04741; EC 3.4.22.-]
* CHRNA7 (144230195): nicotinic acetylcholine receptor alpha-7 [K04809]
* CACNA1C (144227550): voltage-dependent calcium channel L type alpha-1C [K04850]
* CACNA1D (144219454): voltage-dependent calcium channel L type alpha-1D [K04851]
* CACNA1F (144222480): voltage-dependent calcium channel L type alpha-1F [K04853]
* CACNA1S (144238329): voltage-dependent calcium channel L type alpha-1S [K04857]
* ITPR1 (144231304): inositol 1,4,5-triphosphate receptor type 1 [K04958]
* ITPR2 (144240273): inositol 1,4,5-triphosphate receptor type 2 [K04959]
* RYR3 (144237923): ryanodine receptor 3 [K04963]
* GRIN1 (144237839): glutamate receptor ionotropic, NMDA 1 [K05208]
* GRIN2A (144239245): glutamate receptor ionotropic, NMDA 2A [K05209]
* GRIN2C (144224984): glutamate receptor ionotropic, NMDA 2C [K05211]
* GRIN2D (144217561): glutamate receptor ionotropic, NMDA 2D [K05212]
* IL6 (144226285): interleukin 6 [K05405]
* CSF1 (144232767): macrophage colony-stimulating factor 1 [K05453]
* ATP2A2 (144218187): P-type Ca2+ transporter type 2A [K05853; EC 7.2.2.10]
* ATP2A3 (144219588): P-type Ca2+ transporter type 2A [K05853; EC 7.2.2.10]
* ATP2A1 (144228643): P-type Ca2+ transporter type 2A [K05853; EC 7.2.2.10]
* PLCB1 (144219189): phosphatidylinositol phospholipase C, beta [K05858; EC 3.1.4.11]
* PLCB4 (144219198): phosphatidylinositol phospholipase C, beta [K05858; EC 3.1.4.11]
* PLCB3 (144227830): phosphatidylinositol phospholipase C, beta [K05858; EC 3.1.4.11]
* PLCB2 (144231817): phosphatidylinositol phospholipase C, beta [K05858; EC 3.1.4.11]
* VDAC1 (144235190): voltage-dependent anion channel protein 1 [K05862]
* SLC25A5 (144222559): solute carrier family 25 (mitochondrial adenine nucleotide translocator), member 4/5/6/31 [K05863]
* SLC25A6 (144223940): solute carrier family 25 (mitochondrial adenine nucleotide translocator), member 4/5/6/31 [K05863]
* SLC25A4 (144230027): solute carrier family 25 (mitochondrial adenine nucleotide translocator), member 4/5/6/31 [K05863]
* SLC25A31 (144234450): solute carrier family 25 (mitochondrial adenine nucleotide translocator), member 4/5/6/31 [K05863]
* PPID (144229424): peptidyl-prolyl isomerase D [K05864; EC 5.2.1.8]
* PSENEN (144239676): presenilin enhancer 2 [K06170]
* NCSTN (144228282): nicastrin [K06171]
* APH1B (144217856): gamma-secretase subunit APH-1 [K06172]
* APH1A (144238678): gamma-secretase subunit APH-1 [K06172]
* PPP3R2 (144221751): serine/threonine-protein phosphatase 2B regulatory subunit [K06268]
* PPP3R1 (144233458): serine/threonine-protein phosphatase 2B regulatory subunit [K06268]
* ADRM1 (144225608): 26S proteasome regulatory subunit N13 [K06691]
* ADAM10 (144218079): disintegrin and metalloproteinase domain-containing protein 10 [K06704; EC 3.4.24.81]
* MTOR (144231382): serine/threonine-protein kinase mTOR [K07203; EC 2.7.11.1]
* IKBKB (144239110): inhibitor of nuclear factor kappa-B kinase subunit beta [K07209; EC 2.7.11.10]
* IKBKG (144229648): inhibitor of nuclear factor kappa-B kinase subunit gamma [K07210]
* 144238280: tubulin alpha-1C chain-like [K07374]
* TUBB4A (144220238): tubulin beta [K07375]
* TUBB3 (144223415): tubulin beta [K07375]
* TUBB (144224116): tubulin beta [K07375]
* TUBB2A (144236406): tubulin beta [K07375]
* TUBB4B (144237827): tubulin beta [K07375]
* TUBB6 (144243142): tubulin beta [K07375]
* TUBB1 (144243274): tubulin beta [K07375]
* BACE2 (144243518): beta-site APP-cleaving enzyme 2 (memapsin 1) [K07747; EC 3.4.23.45]
* KRAS (144240285): GTPase KRas [K07827]
* NRAS (144233955): GTPase NRas [K07828]
* ULK2 (144217164): serine/threonine-protein kinase ULK2 [K08269; EC 2.7.11.1]
* ATG13 (144234162): autophagy-related protein 13 [K08331]
* PIK3R4 (144220570): phosphoinositide-3-kinase, regulatory subunit 4 [K08333; EC 2.7.11.1]
* BECN2 (144229668): beclin [K08334]
* BECN1 (144243953): beclin [K08334]
* HSD17B10 (144218426): 3-hydroxyacyl-CoA dehydrogenase / 3-hydroxy-2-methylbutyryl-CoA dehydrogenase [K08683; EC 1.1.1.35, 1.1.1.178]
* ARAF (144230566): A-Raf proto-oncogene serine/threonine-protein kinase [K08845; EC 2.7.11.1]
* ERN1 (144244977): serine/threonine-protein kinase/endoribonuclease IRE1 [K08852; EC 2.7.11.1, 3.1.26.-]
* EIF2AK3 (144233677): eukaryotic translation initiation factor 2-alpha kinase 3 [K08860; EC 2.7.11.1]
* 144222572: casein kinase 1, alpha [K08957; EC 2.7.11.1]
* CSNK1A1 (144235469): casein kinase 1, alpha [K08957; EC 2.7.11.1]
* XBP1 (144229456): X box-binding protein 1 [K09027]
* ATF6 (144228245): cyclic AMP-dependent transcription factor ATF-6 alpha [K09054]
* KIF5A (144226216): kinesin family member 5 (plus-end-directed kinesin ATPase) [K10396; EC 5.6.1.3]
* KIF5C (144234474): kinesin family member 5 (plus-end-directed kinesin ATPase) [K10396; EC 5.6.1.3]
* KIF5B (144238047): kinesin family member 5 (plus-end-directed kinesin ATPase) [K10396; EC 5.6.1.3]
* KLC3 (144217495): kinesin light chain [K10407]
* KLC4 (144232181): kinesin light chain [K10407]
* KLC2 (144237691): kinesin light chain [K10407]
* KLC1 (144241852): kinesin light chain [K10407]
* SEM1 (144232520): 26 proteasome complex subunit DSS1 [K10881]
* NDUFB11 (144230675): NADH dehydrogenase (ubiquinone) 1 beta subcomplex subunit 11 [K11351]
* NDUFA12 (144238371): NADH dehydrogenase (ubiquinone) 1 alpha subcomplex subunit 12 [K11352]
* NDUFA13 (144242262): NADH dehydrogenase (ubiquinone) 1 alpha subcomplex subunit 13 [K11353]
* CDK5R1 (144219673): cyclin-dependent kinase 5 activator 1 [K11716]
* PTGS2 (144230908): prostaglandin-endoperoxide synthase 2 [K11987; EC 1.14.99.1]
* NOS1 (144233198): nitric-oxide synthase, brain [K13240; EC 1.14.13.39]
* NOS2 (144219821): nitric-oxide synthase, inducible [K13241; EC 1.14.13.39]
* SLC39A3 (144228687): solute carrier family 39 (zinc transporter), member 1/2/3 [K14709]
* SLC39A1 (144231606): solute carrier family 39 (zinc transporter), member 1/2/3 [K14709]
* SLC39A2 (144236673): solute carrier family 39 (zinc transporter), member 1/2/3 [K14709]
* SLC39A4 (144226642): solute carrier family 39 (zinc transporter), member 4 [K14710]
* SLC39A5 (144226176): solute carrier family 39 (zinc transporter), member 5 [K14711]
* SLC39A6 (144223097): solute carrier family 39 (zinc transporter), member 6 [K14712]
* SLC39A7 (144223986): solute carrier family 39 (zinc transporter), member 7 [K14713]
* SLC39A8 (144224661): solute carrier family 39 (zinc transporter), member 8 [K14714]
* SLC39A9 (144234011): solute carrier family 39 (zinc transporter), member 9 [K14715]
* SLC39A10 (144216450): solute carrier family 39 (zinc transporter), member 10 [K14716]
* VDAC2 (144243542): voltage-dependent anion channel protein 2 [K15040]
* VDAC3 (144239116): voltage-dependent anion channel protein 3 [K15041]
* IRS1 (144218611): insulin receptor substrate 1 [K16172]
* EIF2AK2 (144231719): eukaryotic translation initiation factor 2-alpha kinase 2 [K16195; EC 2.7.11.1]
* 144227215: insulin receptor substrate 3 [K17445]
* IRS4 (144239537): insulin receptor substrate 4 [K17446]
* RB1CC1 (144225844): RB1-inducible coiled-coil protein 1 [K17589]
* ATG14 (144234989): beclin 1-associated autophagy-related key regulator [K17889]
* ATG2A (144227944): autophagy-related protein 2 [K17906]
* ATG2B (144245473): autophagy-related protein 2 [K17906]
* WIPI2 (144227176): autophagy-related protein 18 [K17908]
* WIPI1 (144245030): autophagy-related protein 18 [K17908]
* AGER (144229011): receptor for advanced glycosylation end products [K19722]
* ATG101 (144222778): autophagy-related protein 101 [K19730]
* RTN4 (144238570): reticulon-4 [K20720]
* RTN3 (144227909): reticulon-3 [K20723]
* MCU (144243521): calcium uniporter protein, mitochondrial [K20858]
* NRBF2 (144243524): nuclear receptor-binding factor 2 [K21246]
* ULK1 (144231197): serine/threonine-protein kinase ULK1 [K21357; EC 2.7.11.1]
* CYBB (144232356): NADPH oxidase 2 [K21421; EC 1.-.-.-]
* NOX4 (144230705): NADPH oxidase 4 [K21423; EC 1.6.3.-]
